Non-phosphorylated Entner-Doudoroff pathway in Sideroxydans lithotrophicus ES-1

Genome GCF_000025705.1 (Betaproteobacteria); 2 of 11 orthologous groups present.

- Gld, Glucose 1-dehydrogenase (COG2303; EC 1.1.5.9): SLIT_RS08805 (WP_013029891.1, 602 aa)
- GckA, Glycerate 2-kinase (COG2379; EC 2.7.1.165): SLIT_RS08915 (WP_190272125.1, 462 aa)
Not found in this genome: Gdh (COG1063), Gnl (COG3386), GntK (COG3265), GntF (COG1070), Gad (COG4948), CutA (COG1529), CutB (COG1319), CutC (COG2080), GarK (COG1929)
